Organism: Glycine max

Inferred computationally, by protein orthology, from the curated rice pathway; names of forms and residue numbers follow that pathway's proteins.

Steps in order:

Reaction 1: 9-cis-epoxycarotenoid dioxygenase
Inputs: 9'-cis-neoxanthin [plastid] + O2 [plastid]
Outputs: C25-allenic-apo-aldehyde [plastid] + xanthoxin [cytosol]
Catalysed by: Homologues of 9-cis-epoxycarotenoid dioxygenase (LOC_Os03g44380) [plastid], 9-cis-epoxycarotenoid dioxygenase activity (EC 1.13.11.51)
Where:
  C25-allenic-apo-aldehyde = (3S,5R,6R)-3,5-dihydroxy-6,7-didehydro-5,6-dihydro-12'-apo-beta-caroten-12'-al
  xanthoxin = 2-cis,4-trans-xanthoxin
  Homologues of 9-cis-epoxycarotenoid dioxygenase (LOC_Os03g44380) = any of GLYMA_08G176300, GLYMA_15G250100, LOC100780284, NCED2
Next: step 2

Reaction 2: Xanthoxin dehydrogenase
Inputs: NAD+ + xanthoxin
Outputs: H+ + NADH + abscisic aldehyde
Compartment: cytosol
Catalysed by: Homologues of xanthoxin dehydrogenase (LOC_Os03g59610), oxidoreductase activity (EC 1)
Where:
  Homologues of xanthoxin dehydrogenase (LOC_Os03g59610) = any of LOC100786658, LOC100801691
Next: step 3

Reaction 3: Abscisic-aldehyde oxidase
Inputs: H2O + O2 + abscisic aldehyde
Outputs: ABA + H2O2
Compartment: cytosol
Catalysed by: Homologues of abscisic aldehyde oxidase (LOC_Os03g57680), aldehyde oxidase activity (EC 1.2.3.1)
Where:
  ABA = (+)-abscisate
  Homologues of abscisic aldehyde oxidase (LOC_Os03g57680) = any of LOC100812604, LOC100781659, LOC100781113

Members (9): GLYMA_08G176300, GLYMA_15G250100, LOC100780284, LOC100781113, LOC100781659, LOC100786658, LOC100801691, LOC100812604, NCED2

Name of the pathway: Abscisic acid biosynthesis
Plant Reactome R-GMA-1119374; GO: abscisic acid biosynthetic process (GO:0009688)

Parent pathway: ABA biosynthesis and mediated signaling; Abscisic acid homeostasis